Organism: Daucus carota
Source: MapMan bin assignment (PLAZA 5.0)

Genes assigned to this bin (2):
- DCAR_003854
- DCAR_026004

MapMan bin: Enzyme classification > EC_1 oxidoreductases > EC_1.18 oxidoreductase acting on iron-sulfur protein as donor
Identifier: 50.1.17
Parent bin: Enzyme classification > EC_1 oxidoreductases
